A KEGG organism pathway
Organism: Corynebacterium zhongnanshanii (Prokaryotes > Bacteria > Actinomycetota > Corynebacterium)
Genes are placed on KEGG's reference pathway by orthology. The organism may not use every step.

[Reactions]
  Propanoyl-CoA <=> Propenoyl-CoA. Propanoyl-CoA + Oxygen <=> Propenoyl-CoA + Hydrogen peroxide (R12356, EC 1.3.3.6). Catalysed by acyl-CoA oxidase: IAU67_09220.
  Propenoyl-CoA <=> 3-Hydroxypropionyl-CoA. 3-Hydroxypropionyl-CoA <=> Propenoyl-CoA + H2O (R03045, EC 4.2.1.17). Catalysed by enoyl-CoA hydratase: IAU67_01940; 3-hydroxyacyl-CoA dehydrogenase / enoyl-CoA hydratase / 3-hydroxybutyryl-CoA epimerase: IAU67_00810.
  beta-Alanine <=> 3-Oxopropanoate. beta-Alanine + 2-Oxoglutarate <=> 3-Oxopropanoate + L-Glutamate (R00908, EC 2.6.1.19). Catalysed by 4-aminobutyrate aminotransferase / (S)-3-amino-2-methylpropionate transaminase / 5-aminovalerate transaminase: gabT (IAU67_06760).
  beta-Alanine => Pantothenate. ATP + (R)-Pantoate + beta-Alanine <=> AMP + Diphosphate + Pantothenate (R02473, EC 6.3.2.1). Catalysed by pantoate--beta-alanine ligase: IAU67_01490.
  L-Aspartate => beta-Alanine. L-Aspartate <=> beta-Alanine + CO2 (R00489, EC 4.1.1.11). Catalysed by aspartate 1-decarboxylase: IAU67_01520.

The pathway described above: beta-Alanine metabolism - Corynebacterium zhongnanshanii
KEGG pathway czo00410
Class: Metabolism > Metabolism of other amino acids
